A KEGG organism pathway
Organism: Halococcoides cellulosivorans (Prokaryotes > Archaea > Methanobacteriota > Halococcoides)
Genes are placed on KEGG's reference pathway by orthology. The organism may not use every step.

[Genes]
  HARCEL1_03640: anthranilate synthase component I [K01657; EC 4.1.3.27]
  trpE (HARCEL1_09565): anthranilate synthase component I [K01657; EC 4.1.3.27]
  HARCEL1_03635: anthranilate/aminodeoxychorismate synthase component II [K01658; EC 4.1.3.27]
  HARCEL1_09570: anthranilate/aminodeoxychorismate synthase component II [K01658; EC 4.1.3.27]
  HARCEL1_10410: hypothetical protein [K20276]
  HARCEL1_10555: ABC transporter substrate-binding protein [K02035]
  HARCEL1_10560: ABC transporter permease [K02033]
  HARCEL1_10565: ABC transporter permease [K02034]
  HARCEL1_10570: peptide ABC transporter ATP-binding protein [K02031]
  secY (HARCEL1_09470): preprotein translocase subunit SecY [K03076]
  HARCEL1_09885: signal recognition particle-docking protein FtsY [K03110]
  HARCEL1_10180: signal recognition particle protein [K03106; EC 3.6.5.4]

This pathway is Quorum sensing - Halococcoides cellulosivorans.
KEGG pathway harc02024
Class: Cellular Processes > Cellular community - prokaryotes
